A KEGG organism pathway
Organism: Fusobacterium varium (Prokaryotes > Bacteria > Fusobacteriota > Fusobacterium)
Projected from a reference pathway through KEGG orthologs, so not all of it need apply to this organism.

## Reactions
* Glutathione => Glutathione disulfide. Hydrogen peroxide + 2 Glutathione <=> Glutathione disulfide + 2 H2O (R00274, EC 1.11.1.9). Catalysed by glutathione peroxidase: FV113G1_33480.
* Glutathione => Cys-Gly + L-Glutamate. Glutathione + H2O <=> Cys-Gly + L-Glutamate (R00494, EC 3.4.19.13). Catalysed by gamma-glutamyltranspeptidase / glutathione hydrolase: FV113G1_24680, FV113G1_27300, FV113G1_27310, FV113G1_27920.
* Cys-Gly => Glycine + L-Cysteine. Cys-Gly + H2O <=> L-Cysteine + Glycine (R00899, EC 3.4.11.1, 3.4.13.-). Catalysed by leucyl aminopeptidase: pepA (FV113G1_12020); dipeptidase D: FV113G1_26240.
* Glutathione + L-Amino acid => (5-L-Glutamyl)-L-amino acid + Cys-Gly. Glutathione + L-Amino acid <=> Cys-Gly + (5-L-Glutamyl)-L-amino acid (R01262, EC 2.3.2.2). Catalysed by gamma-glutamyltranspeptidase / glutathione hydrolase: FV113G1_24680, FV113G1_27300, FV113G1_27310, FV113G1_27920.
* R-S-Glutathione => R-S-Cysteinylglycine + L-Glutamate. R-S-Glutathione + H2O <=> R-S-Cysteinylglycine + L-Glutamate (R03916, EC 2.3.2.2). Catalysed by gamma-glutamyltranspeptidase / glutathione hydrolase: FV113G1_24680, FV113G1_27300, FV113G1_27310, FV113G1_27920.
* R-S-Cysteinylglycine => S-Substituted L-cysteine + Glycine. R-S-Cysteinylglycine + H2O <=> S-Substituted L-cysteine + Glycine (R04951, EC 3.4.11.1, 3.4.13.-). Catalysed by leucyl aminopeptidase: pepA; dipeptidase D: FV113G1_26240.

This pathway is Glutathione metabolism - Fusobacterium varium.
KEGG pathway fva00480
Class: Metabolism > Metabolism of other amino acids
